One subsystem of EMBL GEMs Mycobacterium aromaticivorans JS19b1 JCM 16368, a genome-scale metabolic model of Mycobacterium aromaticivorans JS19b1 JCM 16368: 3 reactions.
The model file names no subsystems; reactions are grouped by the subsystem or pathway that their identifiers have in BiGG, VMH, KEGG or MetaCyc, so a group may be only a fragment of its pathway.

- D-Glucarate [extracellular space] + H+ [extracellular space] ⇌ D-Glucarate [cytosol] + H+ [cytosol]. D-glucarate transport via proton symport, reversible, no gene assigned.
- 3-hydroxycinnamic acid [extracellular space] + H+ [extracellular space] ⇌ 3-hydroxycinnamic acid [cytosol] + H+ [cytosol]. 3-hydroxycinnamic acid transport via proton symport, reversible, no gene assigned.
- 3-(3-hydroxy-phenyl)propionate [extracellular space] + H+ [extracellular space] ⇌ 3-(3-hydroxy-phenyl)propionate [cytosol] + H+ [cytosol]. 3-(3-hydroxyphenyl)propionate transport via proton symport, reversible, no gene assigned.

Subsystem: Putative Transporters